Protein homeostasis > proteolysis > serine-type peptidase activities > S16-class protease (LON)
Sequoiadendron giganteum, MapMan bin assignment (PLAZA 5.0)

Identifier: 19.4.2.4
Parent bin: Protein homeostasis > proteolysis > serine-type peptidase activities

Genes assigned to this bin (7):
SEGI_02523, SEGI_18058, SEGI_19140, SEGI_26379, SEGI_30138, SEGI_36392, SEGI_38644
